RNA processing > pre-mRNA splicing > spliceosome-associated non-snRNP factor activities > splicing factor (RSZ21/22)
Vaccinium macrocarpon, MapMan bin assignment (PLAZA 5.0)

Identifier: 16.2.6.4
Parent bin: RNA processing > pre-mRNA splicing > spliceosome-associated non-snRNP factor activities

Genes assigned to this bin (2):
- vmacro00207
- vmacro01186
